Glycerol degradation via glycerol kinase pathway in Streptomyces genisteinicus

Class: Polyol metabolism. Proteins placed by automatic annotation (unreviewed entries).

Sub-pathway: sn-glycerol 3-phosphate from glycerol
Step 1 of 1: glycerol kinase (EC 2.7.1.30). Genes: glpK (IAG43_05650, A0A7H0HPK6)
  glycerol + ATP = sn-glycerol 3-phosphate + ADP + H(+) [RHEA:21644]
